A KEGG organism pathway
Organism: Xenorhabdus poinarii (Prokaryotes > Bacteria > Enterobacteria > Xenorhabdus)
Genes are placed on KEGG's reference pathway by orthology. The organism may not use every step.

[Reaction sequence 1]
Step 1: L-Arginine => N2-Succinyl-L-arginine. Succinyl-CoA + L-Arginine <=> CoA + N2-Succinyl-L-arginine (R00832, EC 2.3.1.109). Catalysed by arginine N-succinyltransferase: astA (XPG1_1215).
Step 2: N2-Succinyl-L-arginine => N2-Succinyl-L-ornithine. N2-Succinyl-L-arginine + 2 H2O <=> N2-Succinyl-L-ornithine + CO2 + 2 Ammonia (R04189, EC 3.5.3.23). Catalysed by succinylarginine dihydrolase: astB (XPG1_1217).
Step 3: N2-Succinyl-L-ornithine => N-Succinyl-L-glutamate 5-semialdehyde. N2-Succinyl-L-ornithine + 2-Oxoglutarate <=> N-Succinyl-L-glutamate 5-semialdehyde + L-Glutamate (R04217, EC 2.6.1.81). Catalysed by succinylornithine aminotransferase: astC (XPG1_1214).
Step 4: N-Succinyl-L-glutamate 5-semialdehyde => N-Succinyl-L-glutamate. N-Succinyl-L-glutamate 5-semialdehyde + NAD+ + H2O <=> N-Succinyl-L-glutamate + NADH + H+ (R05049, EC 1.2.1.71). Catalysed by succinylglutamic semialdehyde dehydrogenase: astD (XPG1_1216).
Step 5: N-Succinyl-L-glutamate => L-Glutamate. N-Succinyl-L-glutamate + H2O <=> L-Glutamate + Succinate (R00411, EC 3.5.1.96). Catalysed by succinylglutamate desuccinylase: astE (XPG1_1218).

[Reaction sequence 2]
Step 1: L-Glutamate => L-Glutamyl 5-phosphate. ATP + L-Glutamate <=> ADP + L-Glutamyl 5-phosphate (R00239, EC 2.7.2.11). Catalysed by glutamate 5-kinase: proB (XPG1_2494).
Step 2: L-Glutamyl 5-phosphate => L-Glutamate 5-semialdehyde. L-Glutamate 5-semialdehyde + Orthophosphate + NADP+ <=> L-Glutamyl 5-phosphate + NADPH + H+ (R03313, EC 1.2.1.41). Catalysed by glutamate-5-semialdehyde dehydrogenase: proA (XPG1_2493).
Step 3: L-Glutamate 5-semialdehyde <=> (S)-1-Pyrroline-5-carboxylate. L-Glutamate 5-semialdehyde <=> (S)-1-Pyrroline-5-carboxylate + H2O (R03314). Non-enzymatic.
Step 4: (S)-1-Pyrroline-5-carboxylate <=> L-Proline. L-Proline + NADP+ <=> (S)-1-Pyrroline-5-carboxylate + NADPH + H+ (R01251, EC 1.5.1.2). Catalysed by pyrroline-5-carboxylate reductase: proC (XPG1_2536).

[Reaction sequence 3]
Step 1: L-Proline => (S)-1-Pyrroline-5-carboxylate. L-Proline + Quinone <=> (S)-1-Pyrroline-5-carboxylate + Hydroquinone (R01253, EC 1.5.5.2). Catalysed by RHH-type transcriptional regulator, proline utilization regulon repressor / proline dehydrogenase / delta 1-pyrroline-5-carboxylate dehydrogenase: putA (XPG1_2033).
Step 2: (S)-1-Pyrroline-5-carboxylate <=> L-Glutamate 5-semialdehyde. L-Glutamate 5-semialdehyde <=> (S)-1-Pyrroline-5-carboxylate + H2O (R03314). Non-enzymatic.
Step 3: L-Glutamate 5-semialdehyde => L-Glutamate. L-Glutamate 5-semialdehyde + NADP+ + H2O <=> L-Glutamate + NADPH + H+ (R13148, EC 1.2.1.88). Catalysed by RHH-type transcriptional regulator, proline utilization regulon repressor / proline dehydrogenase / delta 1-pyrroline-5-carboxylate dehydrogenase: putA.

[Reaction sequence 4 (genes listed for only part of it)]
Step 1: L-Arginine => Agmatine. L-Arginine <=> Agmatine + CO2 (R00566, EC 4.1.1.19). Catalysed by arginine decarboxylase: adiA (XPG1_1921); arginine decarboxylase: speA (XPG1_0643).
Step 2: Agmatine => Putrescine. Agmatine + H2O <=> Putrescine + Urea (R01157, EC 3.5.3.11). Catalysed by agmatinase: speB (XPG1_0644).
Step 3: New starting compound: S-Adenosyl-L-methionine => S-Adenosylmethioninamine. Reaction R00178. No gene is listed for this step.
Step 4: S-Adenosylmethioninamine + Putrescine => Spermidine. Reaction R01920. No gene is listed for this step.

[Further reactions]
- N4-Acetylaminobutanal => 4-Acetamidobutanoate. N4-Acetylaminobutanal + NAD+ + H2O <=> 4-Acetamidobutanoate + NADH + H+ (R05050, EC 1.2.1.3). Catalysed by aldehyde dehydrogenase (NAD+): aldA (XPG1_0638).
- (S)-1-Pyrroline-5-carboxylate <=> L-Proline. L-Proline + NAD+ <=> (S)-1-Pyrroline-5-carboxylate + NADH + H+ (R01248, EC 1.5.1.2). Catalysed by pyrroline-5-carboxylate reductase: proC.
- 4-Aminobutyraldehyde => 4-Aminobutanoate. 4-Aminobutyraldehyde + NADP+ + H2O <=> 4-Aminobutanoate + NADPH + H+ (R01986, EC 1.2.1.3). Catalysed by aldehyde dehydrogenase (NAD+): aldA.
- 4-Aminobutyraldehyde => 4-Aminobutanoate. 4-Aminobutyraldehyde + NAD+ + H2O <=> 4-Aminobutanoate + NADH + H+ (R02549, EC 1.2.1.3). Catalysed by aldehyde dehydrogenase (NAD+): aldA.
- Putrescine => N-Acetylputrescine. Acetyl-CoA + Putrescine <=> CoA + N-Acetylputrescine (R01154, EC 2.3.1.57). Catalysed by diamine N-acetyltransferase: speG (XPG1_1451), XPG1_1961.
- L-Glutamate 5-semialdehyde => L-Glutamate. L-Glutamate 5-semialdehyde + NAD+ + H2O <=> L-Glutamate + NADH + H+ (R00245, EC 1.2.1.88). Catalysed by RHH-type transcriptional regulator, proline utilization regulon repressor / proline dehydrogenase / delta 1-pyrroline-5-carboxylate dehydrogenase: putA.
- (S)-1-Pyrroline-5-carboxylate => L-Glutamate. (S)-1-Pyrroline-5-carboxylate + NAD+ + 2 H2O <=> L-Glutamate + NADH + H+ (R00707, EC 1.2.1.88). Catalysed by RHH-type transcriptional regulator, proline utilization regulon repressor / proline dehydrogenase / delta 1-pyrroline-5-carboxylate dehydrogenase: putA.
- L-1-Pyrroline-3-hydroxy-5-carboxylate => Hydroxyproline. Hydroxyproline + NAD+ <=> L-1-Pyrroline-3-hydroxy-5-carboxylate + NADH + H+ (R03291, EC 1.5.1.2). Catalysed by pyrroline-5-carboxylate reductase: proC.
- L-1-Pyrroline-3-hydroxy-5-carboxylate => Hydroxyproline. Hydroxyproline + NADP+ <=> L-1-Pyrroline-3-hydroxy-5-carboxylate + NADPH + H+ (R03293, EC 1.5.1.2). Catalysed by pyrroline-5-carboxylate reductase: proC.
- L-4-Hydroxyglutamate semialdehyde => L-erythro-4-Hydroxyglutamate. L-erythro-4-Hydroxyglutamate + NADH + H+ <=> L-4-Hydroxyglutamate semialdehyde + NAD+ + H2O (R05051, EC 1.2.1.88). Catalysed by RHH-type transcriptional regulator, proline utilization regulon repressor / proline dehydrogenase / delta 1-pyrroline-5-carboxylate dehydrogenase: putA.
- L-erythro-4-Hydroxyglutamate => (4R)-4-Hydroxy-2-oxoglutarate. L-erythro-4-Hydroxyglutamate + 2-Oxoglutarate <=> (4R)-4-Hydroxy-2-oxoglutarate + L-Glutamate (R05052, EC 2.6.1.1). Catalysed by aspartate aminotransferase: aspC (XPG1_2181).
- L-1-Pyrroline-3-hydroxy-5-carboxylate => L-erythro-4-Hydroxyglutamate. L-1-Pyrroline-3-hydroxy-5-carboxylate + NAD+ + 2 H2O <=> L-erythro-4-Hydroxyglutamate + NADH + H+ (R04444, EC 1.2.1.88). Catalysed by RHH-type transcriptional regulator, proline utilization regulon repressor / proline dehydrogenase / delta 1-pyrroline-5-carboxylate dehydrogenase: putA.
- L-1-Pyrroline-3-hydroxy-5-carboxylate => L-erythro-4-Hydroxyglutamate. L-1-Pyrroline-3-hydroxy-5-carboxylate + NADP+ + 2 H2O <=> L-erythro-4-Hydroxyglutamate + NADPH + H+ (R04445, EC 1.2.1.88). Catalysed by RHH-type transcriptional regulator, proline utilization regulon repressor / proline dehydrogenase / delta 1-pyrroline-5-carboxylate dehydrogenase: putA.
- Peptide => L-Proline. Peptide + H2O <=> L-Proline + Peptide (R00135, EC 3.4.11.5). Catalysed by proline iminopeptidase: pip (XPG1_1514).

This pathway is Arginine and proline metabolism - Xenorhabdus poinarii.
KEGG pathway xpo00330
Class: Metabolism > Amino acid metabolism

[Modules complete in this genome]
- Proline biosynthesis, glutamate => proline (M00015)
- Arginine succinyltransferase pathway, arginine => glutamate (M00879)
- Proline degradation, proline => glutamate (M00970)
